TCA cycle in Pectinatus frisingensis MB139

Genome GCF_014076555.1 (Negativicutes); 9 of 16 orthologous groups present.

- LeuB, Isocitrate dehydrogenase (COG0473; EC 1.1.1.42): F8M42_RS01695 (WP_182188584.1, 356 aa), F8M42_RS11585 (WP_182186809.1, 356 aa)
- SucD, Succinyl-CoA synthetase, alpha subunit (COG0074; EC 6.2.1.5): F8M42_RS00040 (WP_182187407.1, 300 aa)
- SucC, Succinyl-CoA synthetase, beta subunit (COG0045; EC 6.2.1.5): F8M42_RS00035 (WP_182187406.1, 389 aa)
- SdhA, Succinate dehydrogenase, flavoprotein subunit (COG1053; EC 1.3.5.1): F8M42_RS05960 (WP_182188424.1, 585 aa), F8M42_RS12260 (WP_182186986.1, 564 aa)
- SdhB/FrdB, Succinate dehydrogenase, Fe-S protein subunit (COG0479; EC 1.3.5.1): F8M42_RS05965 (WP_182188425.1, 250 aa)
- TtdA, Fumarate hydratase class I, N-terminal domain (COG1951; EC 4.2.1.2): F8M42_RS05945 (WP_182188421.1, 280 aa)
- FumA, Fumarate hydratase class I, C-terminal domain (COG1838; EC 4.2.1.2): F8M42_RS05950 (WP_182188422.1, 185 aa)
- FumC, Fumarase hydratase, class II (COG0114; EC 4.2.1.2): F8M42_RS11940 (WP_182186879.1, 462 aa)
- Mdh, Malate dehydrogenase (COG0039; EC 1.1.1.37): F8M42_RS01725 (WP_182187698.1, 315 aa), F8M42_RS06515 (WP_182188524.1, 310 aa), F8M42_RS12380 (WP_182187025.1, 317 aa)
Not found in this genome: GltA (COG0372), AcnA (COG1048), AcnB (COG1049), Icd (COG0538), IcdM (COG2838), SucA (COG0567), AllD (COG2055)
